Phosphatidylethanolamine biosynthesis in Candidatus Defluviicoccus seviourii

Class: Phospholipid metabolism. Proteins placed by automatic annotation (unreviewed entries).

Sub-pathway: phosphatidylethanolamine from CDP-diacylglycerol
Step 2 of 2: phosphatidylserine decarboxylase (EC 4.1.1.65). Genes: psd (DF3PA_180028, A0A564WDE8)
  a 1,2-diacyl-sn-glycero-3-phospho-L-serine + H(+) = a 1,2-diacyl-sn-glycero-3-phosphoethanolamine + CO2 [RHEA:20828]
